Organism: Solanum lycopersicum
Source: MapMan bin assignment (PLAZA 5.0)

Genes assigned to this bin (2):
- CHRD (constitutive plastid-lipid associated protein)
- CHRDi (inducible plastid-lipid associated protein)

MapMan bin: Amino acid metabolism > biosynthesis > aspartate family > aspartate-derived amino acids > isoleucine > threonine reactive imine intermediate deaminase (RidA)
Identifier: 4.1.2.2.8.1
Parent bin: Amino acid metabolism > biosynthesis > aspartate family > aspartate-derived amino acids > isoleucine
